Clusters of the STRING functional association network
Organism: Proteus mirabilis

Mostly uncharacterized, incl. Viral process, and Baseplate protein J-like: AND15070.1, AND15071.1, AND12212.1, AND12213.1, AND12214.1, AND12215.1, AND12216.1, AND12217.1, AND12218.1, AND12219.1, AND12220.1, AND12221.1, AND12222.1, AND12223.1, AND12226.1, AND12227.1, AND12228.1, AND12229.1, AND12230.1, AND12231.1, AND12232.1, AND15095.1, AND12233.1, AND12234.1, AND12235.1, AND12236.1, AND12237.1, AND12238.1, AND12239.1, AND12240.1, AOUC001_04905, AND12242.1, AND12243.1, AND12244.1, AND12245.1, AND12246.1, AND12247.1, AND12248.1, AND12258.1, AND12259.1, AND12615.1, AND12616.1, AND12617.1, AND12618.1, AND12619.1, AND12620.1, AND12621.1, AND12622.1, AND12623.1, AND12624.1, AND12625.1, AND12626.1, AND12627.1, AND12628.1, AND12629.1, hspQ, traC_4, AND14997.1, AND15024.1, AND15062.1
Mostly uncharacterized, incl. Virion assembly, and DNA strand exchange activity: AND15070.1, AND15071.1, AND12212.1, AND12213.1, AND12214.1, AND12215.1, AND12216.1, AND12217.1, AND12218.1, AND12219.1, AND12220.1, AND12221.1, AND12222.1, AND12223.1, AND12226.1, AND12227.1, AND12228.1, AND12229.1, AND12230.1, AND12231.1, AND12232.1, AND15095.1, AND12233.1, AND12234.1, AND12235.1, AND12236.1, AND12237.1, AND12238.1, AND12239.1, AND12240.1, AOUC001_04905, AND12242.1, AND12243.1, AND12244.1, AND12245.1, AND12246.1, AND12247.1, AND12248.1, AND12258.1, AND12259.1, hspQ, traC_4, AND14997.1, AND15024.1, AND15062.1
Mixed, incl. Virion assembly, and Cytolysis: AND12212.1, AND12213.1, AND12214.1, AND12215.1, AND12216.1, AND12217.1, AND12218.1, AND12219.1, AND12220.1, AND12221.1, AND12222.1, AND12223.1, AND12226.1, AND12227.1, AND12228.1, AND12229.1, AND12230.1, AND12231.1, AND12232.1, AND15095.1, AND12233.1, AND12234.1, AND12235.1, AND12236.1, AND12237.1, AND12238.1, AND12239.1, AND12240.1, AOUC001_04905, AND12242.1, AND12243.1, AND12244.1, AND12245.1, AND12246.1, AND12247.1, AND12248.1
Mixed, incl. Virion assembly, and Cytolysis: AND12226.1, AND12227.1, AND12228.1, AND12229.1, AND12230.1, AND12231.1, AND12232.1, AND15095.1, AND12233.1, AND12234.1, AND12235.1, AND12236.1, AND12237.1, AND12238.1, AND12239.1, AND12240.1, AOUC001_04905, AND12242.1, AND12243.1, AND12244.1, AND12245.1, AND12246.1, AND12247.1, AND12248.1
Mixed, incl. Virion assembly, and IraD/Gp25-like: AND12226.1, AND12227.1, AND12228.1, AND12229.1, AND12230.1, AND12231.1, AND12232.1, AND12235.1, AND12236.1, AND12237.1, AND12238.1, AND12239.1, AND12240.1, AND12242.1, AND12243.1, AND12244.1, AND12245.1, AND12246.1, AND12247.1
Mixed, incl. Virion assembly, and Bacteriophage/Gene transfer agent portal protein: AND12226.1, AND12227.1, AND12228.1, AND12229.1, AND12230.1, AND12231.1, AND12232.1, AND12235.1, AND12236.1, AND12244.1
Virion assembly, and Bacteriophage/Gene transfer agent portal protein: AND12226.1, AND12227.1, AND12228.1, AND12229.1, AND12230.1
Mixed, incl. IraD/Gp25-like, and Baseplate protein J-like: AND12237.1, AND12238.1, AND12239.1, AND12240.1, AND12242.1, AND12243.1, AND12246.1, AND12247.1
Mostly uncharacterized, incl. Adenine modification methylase, M.EcoRV-type, and Positive regulation of secondary metabolite biosynthetic process: AND12212.1, AND12213.1, AND12214.1, AND12215.1, AND12216.1, AND12217.1, AND12218.1, AND12219.1, AND12220.1, AND12221.1, AND12222.1, AND12223.1
Mixed, incl. Positive regulation of secondary metabolite biosynthetic process, and Virion assembly: AND12215.1, AND12216.1, AND12217.1, AND12220.1, AND12222.1
DNA strand exchange activity, and Antirestriction, ArdC: AND15070.1, AND15071.1, AND14997.1, AND15024.1, AND15062.1
Mixed, incl. Movement in host, and Baseplate protein J-like: AND12615.1, AND12616.1, AND12617.1, AND12618.1, AND12619.1, AND12620.1, AND12621.1, AND12622.1, AND12623.1, AND12624.1, AND12625.1, AND12626.1, AND12627.1, AND12628.1, AND12629.1
Mixed, incl. Baseplate protein J-like, and Adhesion of symbiont to host: AND12625.1, AND12626.1, AND12627.1, AND12628.1, AND12629.1
Mostly uncharacterized, incl. Spanin, inner membrane subunit: AND12615.1, AND12616.1, AND12617.1, AND12618.1, AND12619.1, AND12620.1
Mixed, incl. Antimicrobial, and C-5 methylation of cytosine: AND12329.1, AND12330.1, AND12331.1, AND12332.1, AND12333.1, AND12334.1
Mixed, incl. AP2 domain, and Phage lysozyme: AND13351.1, AND13352.1, AND13353.1, AND13354.1, AND13355.1, AND13356.1
Mostly uncharacterized, incl. TerD domain, and Host cell cytoplasm: kstR2_1, AND11673.1, AND11674.1, terW, AND11850.1, AND11852.1, AND11853.1, AND11854.1, AND11855.1, terB, terC, terD, terE, AOUC001_06730, AND12582.1, AND12583.1, AND12584.1, AND13482.1, AND13483.1, AND13484.1, AND13485.1, AND13486.1, AND13487.1, AND13488.1, AND13489.1, AND13490.1, AND13491.1, AND13492.1, AND13493.1, AND13494.1, AND13495.1, AND15121.1, AND13815.1, AND13816.1, AND13817.1, AND13818.1, AND13819.1, AND13820.1, AND13821.1, AND13822.1, AND13823.1, AND13824.1, AND13825.1, AND13826.1, AND13827.1, AND13829.1, AND13830.1, AND13831.1, AND13832.1, AND13834.1, AND13835.1, AND13836.1, AOUC001_13485, AND13851.1, AND13852.1
Mostly uncharacterized, incl. TerD domain, and Domain of unknown function (DUF4055): kstR2_1, AND11673.1, AND11674.1, terW, AND11850.1, AND11852.1, AND11853.1, AND11854.1, AND11855.1, terB, terC, terD, terE, AOUC001_06730, AND12582.1, AND12583.1, AND12584.1, AND13482.1, AND13483.1, AND13484.1, AND13485.1, AND13486.1, AND13487.1, AND13488.1, AND13489.1, AND13490.1, AND13491.1, AND13492.1, AND13493.1, AND13494.1, AND13495.1, AND15121.1, AOUC001_13485, AND13851.1, AND13852.1
Mostly uncharacterized, incl. Excisionase-like, and Methyltransferase complex: AND13482.1, AND13483.1, AND13484.1, AND13485.1, AND13486.1, AND13487.1, AND13488.1, AND13489.1, AND13490.1, AND13491.1, AND13492.1, AND13493.1, AND13494.1, AND13495.1, AND15121.1, AOUC001_13485, AND13851.1, AND13852.1
Mostly uncharacterized, incl. Phage Mu protein F like protein, and Domain of unknown function (DUF4055): AND13485.1, AND13486.1, AND13487.1, AND13488.1, AND13489.1, AND13490.1, AND13491.1, AND13492.1, AND13493.1, AND13494.1, AND13495.1, AND15121.1
Uncharacterized: AND13485.1, AND13486.1, AND13487.1, AND13488.1, AND13489.1, AND13490.1
Base excision repair: ung, xthA, nth, alkA, nfo, AND13887.1
Mixed, incl. TerD domain, and TerB-like: terW, AND11850.1, AND11852.1, AND11853.1, AND11854.1, AND11855.1, terB, terC, terD, terE
TerD domain, and Citrate lyase beta subunit-like: AND11850.1, AND11852.1, AND11853.1, AND11854.1, AND11855.1
Mostly uncharacterized, incl. Host cell cytoplasm, and NinB superfamily: AND13815.1, AND13816.1, AND13817.1, AND13818.1, AND13819.1, AND13820.1, AND13821.1, AND13822.1, AND13823.1, AND13824.1, AND13825.1, AND13826.1, AND13827.1, AND13829.1, AND13830.1, AND13831.1, AND13832.1, AND13834.1, AND13835.1, AND13836.1
Mixed, incl. Host cell cytoplasm, and Spanin, inner membrane subunit: AND13815.1, AND13816.1, AND13817.1, AND13818.1, AND13819.1, AND13820.1, AND13821.1, AND13822.1, AND13823.1, AND13824.1, AND13825.1, AND13826.1, AND13827.1
Mixed, incl. Phage Mu protein F like protein, and Domain of unknown function (DUF4055): AND13817.1, AND13818.1, AND13819.1, AND13820.1, AND13821.1
Mixed, incl. NinB superfamily, and Helix-turn-helix domain: AND13829.1, AND13830.1, AND13831.1, AND13832.1, AND13834.1
Mostly uncharacterized, incl. DNA-templated DNA replication, and DNA integration: AND11343.1, AND11359.1, AND11360.1, AND15072.1, AND11361.1, AND11362.1, AND11363.1, AND11364.1, AND11365.1, AOUC001_00300, AND11371.1, AND11613.1, AND12300.1, AND12301.1, AND12302.1, AND12303.1, AND12304.1, AND12305.1, AND12306.1, AND12308.1, AND12309.1, AND12310.1, AND12311.1, AND12312.1, AND12313.1, AND12314.1, AND12315.1, AND12316.1, AND12317.1, AND12318.1, AND12319.1, AND12320.1, AND12322.1, AND12323.1, AND12324.1, AND12325.1, AND12326.1, AND12327.1, AND13501.1, AND13502.1, AND13503.1, AND13504.1, AND13505.1, AND13506.1, AND13507.1, AND13508.1, AND13509.1, AND13510.1, AND13511.1, AND13512.1, AND13513.1, AND13514.1, AND13516.1, AND13517.1, AND14038.1, AND14039.1, AND14040.1, AND14041.1, AND14764.1, AND15031.1
Mixed, incl. DNA replication initiation, and DNA integration: AND11343.1, AND11359.1, AND11360.1, AND15072.1, AND11361.1, AND11362.1, AND11363.1, AND11364.1, AND11365.1, AOUC001_00300, AND11371.1, AND11613.1, AND13501.1, AND13502.1, AND13503.1, AND13504.1, AND13505.1, AND13506.1, AND13507.1, AND13508.1, AND13509.1, AND13510.1, AND13511.1, AND13512.1, AND13513.1, AND13514.1, AND13516.1, AND13517.1, AND14764.1, AND15031.1
Mostly uncharacterized, incl. NinB protein, and Toprim domain: AND13501.1, AND13502.1, AND13503.1, AND13504.1, AND13505.1, AND13506.1, AND13507.1, AND13508.1, AND13509.1, AND13510.1, AND13511.1, AND13512.1, AND13513.1, AND13514.1, AND13516.1, AND13517.1
Mixed, incl. NinB protein, and Antitermination protein: AND13501.1, AND13502.1, AND13503.1, AND13504.1, AND13505.1, AND13506.1, AND13507.1, AND13508.1
Mixed, incl. Toprim domain, and Helicase superfamily c-terminal domain: AND13509.1, AND13510.1, AND13511.1, AND13512.1, AND13513.1
Mixed, incl. DNA replication initiation, and Transposase (putative), YhgA-like: AND11343.1, AND11359.1, AND11360.1, AND15072.1, AND11361.1, AND11362.1, AND11363.1, AND11364.1, AND11365.1, AOUC001_00300, AND11371.1, AND11613.1, AND14764.1, AND15031.1
Mixed, incl. DNA replication initiation, and Transposase (putative), YhgA-like: AND11343.1, AND11359.1, AND11360.1, AND11364.1, AND11613.1, AND14764.1, AND15031.1
Mixed, incl. DHHA1 domain, and Oligoribonuclease: recX, fldB, dsbC, recJ, zntB, sbcB, rdgC
Mixed, incl. DNA integration: AND15072.1, AND11361.1, AND11362.1, AND11363.1, AND11365.1
Mostly uncharacterized, incl. Negative regulation of protein-containing complex disassembly, and Toprim domain: AND12300.1, AND12301.1, AND12302.1, AND12303.1, AND12304.1, AND12305.1, AND12306.1, AND12308.1, AND12309.1, AND12310.1, AND12311.1, AND12312.1, AND12313.1, AND12314.1, AND12315.1, AND12316.1, AND12317.1, AND12318.1, AND12319.1, AND12320.1, AND12322.1, AND12323.1, AND12324.1, AND12325.1, AND12326.1, AND12327.1
Mostly uncharacterized, incl. Helix-turn-helix XRE-family like proteins, and DNA integration: AND12301.1, AND12302.1, AND12303.1, AND12304.1, AND12305.1, AND12306.1, AND12308.1, AND12309.1, AND12310.1, AND12311.1, AND12312.1, AND12313.1, AND12314.1, AND12315.1, AND12316.1, AND12317.1, AND12318.1
Mostly uncharacterized, incl. DNA integration: AND12301.1, AND12302.1, AND12303.1, AND12304.1, AND12305.1, AND12306.1, AND12308.1, AND12309.1, AND12310.1, AND12311.1
